Pentose phosphate pathway in Altererythrobacter epoxidivorans CGMCC 1 7731
Subsystem of EMBL GEMs Altererythrobacter epoxidivorans CGMCC 1 7731, a genome-scale metabolic model of Altererythrobacter epoxidivorans CGMCC 1 7731. It holds 11 reactions and 9 genes.
The model file names no subsystems; reactions are grouped by the subsystem or pathway that their identifiers have in BiGG, VMH, KEGG or MetaCyc, so a group may be only a fragment of its pathway.

- D-Glucose 6-phosphate + NADP+ <=> 6-phospho-D-glucono-1,5-lactone + H+ + NADPH in the cytosol. Glucose 6-phosphate dehydrogenase (EC 1.1.1.49), encoded by WP_061926131.1.
- 6-phospho-D-glucono-1,5-lactone + H2O => 6-Phospho-D-gluconate + H+ in the cytosol. 6-phosphogluconolactonase (EC 3.1.1.31), encoded by WP_061922027.1.
- 6-Phospho-D-gluconate => 2-Dehydro-3-deoxy-D-gluconate 6-phosphate + H2O in the cytosol. 6-phosphogluconate dehydratase (EC 4.2.1.12), encoded by WP_061926134.1.
- 2-Dehydro-3-deoxy-D-gluconate 6-phosphate => Glyceraldehyde 3-phosphate + Pyruvate in the cytosol. 2-dehydro-3-deoxy-phosphogluconate aldolase (EC 4.1.2.55), encoded by WP_061926139.1.
- Glyceraldehyde 3-phosphate + Sedoheptulose 7-phosphate <=> D-Erythrose 4-phosphate + D-Fructose 6-phosphate in the cytosol. Transaldolase (EC 2.2.1.2), encoded by WP_061925187.1.
- D-Erythrose 4-phosphate + D-Xylulose 5-phosphate <=> D-Fructose 6-phosphate + Glyceraldehyde 3-phosphate in the cytosol. Transketolase (EC 2.2.1.1), encoded by WP_061923503.1.
- Alpha-D-Ribose 5-phosphate + D-Xylulose 5-phosphate <=> Glyceraldehyde 3-phosphate + Sedoheptulose 7-phosphate in the cytosol. Transketolase (EC 2.2.1.1), encoded by WP_061923503.1.
- D-Glucose 6-phosphate <=> Beta D glucose 6 phosphate in the cytosol. Glucose 6 phosphate isomerase (EC 5.3.1.9), encoded by WP_061923329.1.
- NADP+ + Beta D glucose 6 phosphate => 6-phospho-D-glucono-1,5-lactone + H+ + NADPH in the cytosol. Beta-D-Glucose-6-phosphate NADP+ 1-oxoreductase (EC 1.1.1.49), encoded by WP_061926131.1.
- Alpha-D-Ribose 5-phosphate <=> D-Ribulose 5-phosphate in the cytosol. Ribose-5-phosphate isomerase (EC 5.3.1.6), encoded by WP_061923703.1.
- D-Ribulose 5-phosphate <=> D-Xylulose 5-phosphate in the cytosol. Ribulose 5-phosphate 3-epimerase (EC 5.1.3.1), encoded by WP_061926825.1.

Genes: WP_061926139.1, WP_061926134.1, WP_061926131.1, WP_061923329.1, WP_061922027.1, WP_061926825.1, WP_061923703.1, WP_061925187.1, WP_061923503.1